Oxalate degradation in Roseovarius mucosus

Class: Metabolic intermediate degradation. Proteins placed by automatic annotation (unreviewed entries).

Sub-pathway: CO(2) and formate from oxalate
Step 1 of 2: formyl-CoA transferase (EC 2.8.3.16). Genes: frc (ROSMUCSMR3_01013, A0A1V0RL55)
  formyl-CoA + oxalate = oxalyl-CoA + formate [RHEA:16545]
